# Amino acid metabolism > biosynthesis > pyruvate family > pyruvate-derived amino acids > leucine > isopropylmalate isomerase heterodimer

Organism: Glycine max
Source: MapMan bin assignment (PLAZA 5.0)

Amino acid metabolism > biosynthesis > pyruvate family > pyruvate-derived amino acids > leucine > isopropylmalate isomerase heterodimer > large subunit (3):
LOC100787098, LOC100811656, LOC100780547

Amino acid metabolism > biosynthesis > pyruvate family > pyruvate-derived amino acids > leucine > isopropylmalate isomerase heterodimer > small subunit (2):
LOC100782688 LOC100809737

Identifier: 4.1.3.2.5.2
Parent bin: Amino acid metabolism > biosynthesis > pyruvate family > pyruvate-derived amino acids > leucine
Child terms with annotated genes: Amino acid metabolism > biosynthesis > pyruvate family > pyruvate-derived amino acids > leucine > isopropylmalate isomerase heterodimer > large subunit (3); Amino acid metabolism > biosynthesis > pyruvate family > pyruvate-derived amino acids > leucine > isopropylmalate isomerase heterodimer > small subunit (2)
